Organism: Solanum lycopersicum
Source: MapMan bin assignment (PLAZA 5.0)

Assembly protein (2):
LOC101268120, LOC101252748

Adaptor protein (4):
- Solyc11g044860.3
- LOC101249587 (putative clathrin assembly protein At1g03050)
- LOC101055517 (Hop-interacting protein THI028)
- Solyc02g043810.4

Regulatory protein (1):
- LOC101262807 (protein MODIFIED TRANSPORT TO THE VACUOLE 1)

Uncoating protein (5):
- LOC101246463 (auxilin-related protein 2)
- LOC101244868 (auxilin-like protein 1)
- LOC101252682 (J domain-containing protein required for chloroplast accumulation response 1)
- LOC101265552 (uncharacterized LOC101265552)
- Solyc06g082840.4

Assembly protein (2):
LOC101258359, LOC104645786

MapMan bin: Vesicle trafficking > post-Golgi trafficking > clathrin coated vesicle (CCV) machinery > CCV accessory factor activities
Identifier: 22.3.1.8
Parent bin: Vesicle trafficking > post-Golgi trafficking > clathrin coated vesicle (CCV) machinery
Child terms with annotated genes: Vesicle trafficking > post-Golgi trafficking > clathrin coated vesicle (CCV) machinery > CCV accessory factor activities > clathrin assembly protein (AP180) (2); Vesicle trafficking > post-Golgi trafficking > clathrin coated vesicle (CCV) machinery > CCV accessory factor activities > adaptor protein (ECA1/2) (4); Vesicle trafficking > post-Golgi trafficking > clathrin coated vesicle (CCV) machinery > CCV accessory factor activities > regulatory protein (MTV1) (1); Vesicle trafficking > post-Golgi trafficking > clathrin coated vesicle (CCV) machinery > CCV accessory factor activities > clathrin uncoating protein (AUL) (5); Vesicle trafficking > post-Golgi trafficking > clathrin coated vesicle (CCV) machinery > CCV accessory factor activities > clathrin assembly protein (PICALM9) (2)
